Organism: Ceratophyllum demersum
Source: MapMan bin assignment (PLAZA 5.0)

Regulatory (1):
CDE04G1687

Regulatory (2):
CDE02G3817 CDE05G1733

MapMan bin: Protein translocation > plasmodesmata intercellular trafficking
Identifier: 23.6
Parent bin: Protein translocation
Child terms with annotated genes: Protein translocation > plasmodesmata intercellular trafficking > regulatory protein (SIEL) (1); Protein translocation > plasmodesmata intercellular trafficking > regulatory protein (MPB2C) (2)
